S-adenosyl-L-methionine biosynthesis in Capsicum baccatum

Class: Amino-acid biosynthesis. Proteins placed by automatic annotation (unreviewed entries).

Sub-pathway: S-adenosyl-L-methionine from L-methionine
Step 1 of 1: methionine adenosyltransferase (EC 2.5.1.6). Genes: CQW23_35658 (A0A2G2UVA4), CQW23_29486 (A0A2G2VJM2), CQW23_24375 (A0A2G2VUM2), CQW23_21127 (A0A2G2VX47), CQW23_20277 (A0A2G2W859)
  L-methionine + ATP + H2O = S-adenosyl-L-methionine + phosphate + diphosphate [RHEA:21080]
